IP6 and IP7 transport between cytosol and nucleus

Organism: Mus musculus
Source: Reactome R-MMU-1855229; GO: myo-inositol phosphate transport (GO:0033271)

Inferred computationally, by protein orthology, from the curated human pathway; names of forms and residue numbers follow that pathway's proteins.

PMID: 11502751, 17412958

Part of: Inositol phosphate metabolism

Steps (the source gives no order):

(1) IP6 transports from the cytosol to the nucleus
Equation: IP6 [cytosol] → IP6 [nucleoplasm]
Catalysed by: Nuclear Pore Complex (NPC) [nuclear envelope], narrow pore channel activity
Where:
  IP6 = myo-inositol hexakisphosphate(12-)
  Nuclear Pore Complex (NPC) = complex of 8 AAAS(1-546), 32 Nup62 Complex, 16 NUP210, 48 RAE1, 16 Nup42, 16 POM121, 8 NUP214, 32 NUP50, 32 NUP88, 16 NUP188, 32 NDC1, 8 NUP153, 8 RANBP2, 16 TPR, 8 NUP98-4, 16 SEH1L-2, 32 Nup93 complex, 32 Nup107-160 complex
  Nup62 Complex = complex of NUP62, NUP58-1, NUP54
  Nup93 complex = complex of NUP155, NUP93, NUP35, NUP205
  Nup107-160 complex = complex of NUP37, NUP43, NUP107, NUP85, NUP133, SEC13, NUP98-5, SEH1L-1, NUP160
PMID: 11502751
Follows, from another pathway: I(1,3,4,5,6)P5 is phosphorylated to IP6 by IPPK in the cytosol (in Synthesis of pyrophosphates in the cytosol); 5-PP-IP5 is dephosphorylated to IP6 by NUDT(1) in the cytosol (in Synthesis of pyrophosphates in the cytosol); 1/3 PP-IP5 is dephosphorylated to IP6 by NUDT(1) in the cytosol (in Synthesis of pyrophosphates in the cytosol)
Leads on, in another pathway, to: IP6 is phosphorylated to 5-PP-IP5 by IP6K1/2 in the nucleus (in Synthesis of IPs in the nucleus)

(2) 1/3-PP-IP5 transports from the cytosol to the nucleus
Equation: 1/3-PP-IP5 [cytosol] → 1/3-PP-IP5 [nucleoplasm]
Catalysed by: Nuclear Pore Complex (NPC) [nuclear envelope], narrow pore channel activity
Where:
  1/3-PP-IP5 = any of 1-PP-IP5, 3-PP-IP5
  1-PP-IP5 = 1-diphospho-1D-myo-inositol 2,3,4,5,6-pentakisphosphate(13-)
  3-PP-IP5 = 3-diphospho-1D-myo-inositol 1,2,4,5,6-pentakisphosphate(13-)
PMID: 11502751, 17412958
Follows, from another pathway: IP6 is phosphorylated to 1-PP-IP5 by PPIP5K1/2 in the cytosol (in Synthesis of pyrophosphates in the cytosol); (PP)2-IP4 is dephosphorylated to 1/3-PP-IP5 by NUDT(1) in the cytosol (in Synthesis of pyrophosphates in the cytosol)
Leads on, in another pathway, to: 1-PP-IP5 is phosphorylated to 1,5-(PP)2-IP4 by IP6K1/2 in the nucleus (in Synthesis of IPs in the nucleus)

Members (29): Aaas, Ndc1, Nup107, Nup133, Nup153, Nup155, Nup160, Nup188, Nup205, Nup210, Nup214, Nup35, Nup37, Nup42, Nup43, Nup50, Nup54, Nup58, Nup62, Nup85, Nup88, Nup93, Nup98, Pom121, Rae1, Ranbp2, Sec13, Seh1l, Tpr